MapMan bin: Protein modification > phosphorylation > TKL protein kinase superfamily > LRR-VIII protein kinase families
Species: Musa acuminata
Database: MapMan bin assignment (PLAZA 5.0)
Identifier: 18.4.1.8
Parent bin: Protein modification > phosphorylation > TKL protein kinase superfamily
Child terms with annotated genes: Protein modification > phosphorylation > TKL protein kinase superfamily > LRR-VIII protein kinase families > protein kinase (LRR-VIII-1) (12); Protein modification > phosphorylation > TKL protein kinase superfamily > LRR-VIII protein kinase families > protein kinase (LRR-VIII-2) (6)

Protein modification > phosphorylation > TKL protein kinase superfamily > LRR-VIII protein kinase families > protein kinase (LRR-VIII-1) (12):
Ma00_g02130, Ma03_g09410, Ma03_g09420, Ma04_g00110, Ma06_g08620, Ma06_g30530, Ma06_g34070, Ma08_g16980, Ma09_g02470, Ma09_g17060, Ma09_g17070, Ma10_g01700

Protein modification > phosphorylation > TKL protein kinase superfamily > LRR-VIII protein kinase families > protein kinase (LRR-VIII-2) (6):
Ma04_g15530, Ma04_g24750, Ma06_g27740, Ma06_g27750, Ma07_g16540, Ma08_g06820
